Pathway: TGF-beta signaling pathway - Biomphalaria glabrata (bloodfluke planorb)
KEGG pathway bgt04350
Organism: Biomphalaria glabrata (bloodfluke planorb) (Eukaryotes > Animals > other Protostomes > Mollusks)
The steps and any description are KEGG's general ones. This genome's genes are matched to them by orthology.
Only part of this genome's gene assignments is listed here.
Class: Environmental Information Processing > Signal transduction

The transforming growth factor-beta (TGF-beta) family members, which include TGF-betas, activins and bone morphogenetic proteins (BMPs), are structurally related secreted cytokines found in species ranging from worms and insects to mammals. A wide spectrum of cellular functions such as proliferation, apoptosis, differentiation and migration are regulated by TGF-beta family members. TGF-beta family member binds to the Type II receptor and recruits Type I, whereby Type II receptor phosphorylates and activates Type I. The Type I receptor, in turn, phosphorylates receptor-activated Smads ( R-Smads: Smad1, Smad2, Smad3, Smad5, and Smad8). Once phosphorylated, R-Smads associate with the co-mediator Smad, Smad4, and the heteromeric complex then translocates into the nucleus. In the nucleus, Smad complexes activate specific genes through cooperative interactions with other DNA-binding and coactivator (or co-repressor) proteins.

Interactions and regulation (reference wiring, genes placed by orthology):
- 106066197 [BMP2]/106057536 [BMP6] activates 106071866 [BMPR1B]/106078605 [ACVR1].
- 106071866 [BMPR1B]/106078605 [ACVR1] activates 106074292 [SMAD1] by phosphorylation.
- 106071866 [BMPR1B]/106078605 [ACVR1] binds 106072563 [BMPR2]/106070584 [ACVR2A] and 106071265 [NEO1].
- Fe3+ activates 106050756 [TFRC].
- 106050679 [RGMA] binds 106071866 [BMPR1B]/106078605 [ACVR1].
- 106074292 [SMAD1] activates 106053711 [SMAD4].
- 106066197 [BMP2] activates 106071866 [BMPR1B]/106078605 [ACVR1].
- 106077631 [NOG] inhibits 106066197 [BMP2]/106057536 [BMP6]/106067127 [BMP7].
- 106066197 [BMP2]/106057536 [BMP6]/106067127 [BMP7] activates 106072563 [BMPR2].
- 106075226 [BAMBI] inhibits 106071866 [BMPR1B]/106078605 [ACVR1].
- The complex of 106053711 [SMAD4] + 106074292 [SMAD1] induces expression of 106064442 [ID2].
- 106051311 [ERK] inhibits 106074292 [SMAD1] and 106058168 [SMAD3].
- 106058168 [SMAD3] activates 106053711 [SMAD4].
- 106072818 [LEMD3] inhibits 106074292 [SMAD1] and 106058168 [SMAD3].
- 106075226 [BAMBI] inhibits 106050376 [TGFBR1].
- 106050376 [TGFBR1] activates 106058168 [SMAD3] by phosphorylation.
- 106056002 [SMAD7] inhibits 106058168 [SMAD3] and 106074292 [SMAD1].
- 106056002 [SMAD7] binds 106055015 [SMURF].
- 106055015 [SMURF] inhibits 106050376 [TGFBR1].
- The complex of 106053711 [SMAD4] + 106058168 [SMAD3] activates the complex of 106069550 [TFDP1] + 106059325 [E2F4_5] + 106077916 [RBL1].
- The complex of 106069550 [TFDP1] + 106059325 [E2F4_5] + 106077916 [RBL1] represses expression of 106051578 [MYC].
- The complex of 106074681 [SKP1] + 106079300 [CUL1] inhibits 106058168 [SMAD3].
- 106068182 [SKI] binds the complex of 106061767 [HDAC1_2] + 106077992 [SIN3A].
- The complex of 106068182 [SKI] + 106061767 [HDAC1_2] + 106077992 [SIN3A] inhibits 106053711 [SMAD4].
- 106075226 [BAMBI] inhibits 106078605 [ACVR1].
- 106078605 [ACVR1] activates 106058168 [SMAD3] by phosphorylation.
- 106064069 [RHOA] group (106064069 [RHOA], 106077072 [RHOA], 106077894 [RHOA], 106077895 [RHOA], 106077971 [RHOA]) activates 106070649 [ROCK1].
- 106073882 [PPP2R1]/106058733 [PPP2C]/106075787 [PPP2C] activates 106072640 [RPS6KB] by dephosphorylation.
- 106055957 [NODAL] activates 106070584 [ACVR2A].
- The complex of 106053711 [SMAD4] + 106058168 [SMAD3] induces expression of 106053413 [PITX2].

Genes:
- 106074681: S-phase kinase-associated protein 1 [K03094]
- 106079300: cullin 1 [K03347]
- 106073882: serine\/threonine-protein phosphatase 2A 65 kDa regulatory subunit A alpha isoform-like isoform X1 [K03456]
- 106051311: mitogen-activated protein kinase 1-like [K04371; EC 2.7.11.24]
- 106051578: Myc proto-oncogene protein [K04377]
- 106058733: serine\/threonine-protein phosphatase 2A catalytic subunit beta isoform [K04382; EC 3.1.3.16]
- 106075787: serine\/threonine-protein phosphatase 2A catalytic subunit beta isoform-like [K04382; EC 3.1.3.16]
- 106063110: histone acetyltransferase p300-like [K04498; EC 2.3.1.48]
- 106053711: mothers against decapentaplegic homolog 4 [K04501]
- 106064069: ras-like GTP-binding protein Rho1 [K04513]
- 106077072: ras-like GTP-binding protein rhoA [K04513]
- 106077894: ras-like GTP-binding protein RHO [K04513]
- 106077895: LOW QUALITY PROTEIN: ras-like GTP-binding protein RHO [K04513]
- 106077971: ras-like GTP-binding protein Rho1 [K04513]
- 106070649: rho-associated protein kinase 2-like [K04514; EC 2.7.11.39]
- 106077631: noggin-like [K04658]
- 106055957: nodal [K04666]
- 106070584: activin receptor type-2A [K04670; EC 2.7.11.30]
- 106072563: bone morphogenetic protein receptor type-2 [K04671; EC 2.7.11.30]
- 106050376: TGF-beta receptor type-1 [K04674; EC 2.7.11.30]
- 106078605: activin receptor type-1 [K04675; EC 2.7.11.30]
- 106074292: mothers against decapentaplegic homolog 5-like [K04676]
- 106055015: E3 ubiquitin ligase SMURF1/2 [K04678; EC 2.3.2.26]
- 106077916: retinoblastoma-like protein 1 [K04681]
- 106059325: transcription factor E2F4/5 [K04682]
- 106069550: transcription factor Dp-1-like isoform X1 [K04683]
- 106053413: paired-like homeodomain transcription factor 2 [K04686]
- 106072640: ribosomal protein S6 kinase beta [K04688; EC 2.7.11.1]
- 106061767: LOW QUALITY PROTEIN: probable histone deacetylase 1-B [K06067; EC 3.5.1.98]
- 106050756: transferrin receptor protein 1-like [K06503]
- 106071265: neogenin [K06766]
- 106057395: fibrillin 1 [K06825]
- 106075226: BMP and activin membrane-bound inhibitor [K10162]
- 106077992: paired amphipathic helix protein Sin3a-like isoform X1 [K11644]
- 106071866: bone morphogenetic protein receptor type-1B-like [K13578; EC 2.7.11.30]
- 106057536: bone morphogenetic protein 7-like [K16620]
- 106067127: bone morphogenetic protein 7 [K16621]
- 106064442: DNA-binding protein inhibitor ID2 [K17693]
- 106072818: inner nuclear membrane protein Man1 [K19410]
- 106056002: mothers against decapentaplegic homolog 7 [K19631]
- 106066197: bone morphogenetic protein 2 [K21283]
- 106050679: repulsive guidance molecule A [K23096]
- 106058168: mothers against decapentaplegic homolog 3 [K23605]
- 106068182: Ski oncogene [K26503]
